Pyrimidine metabolism in unclassified Alistipes (metagenomic species pangenome msp_1026)
Subsystem of Gut microbiome atlas model msp_1026, a genome-scale metabolic model of unclassified Alistipes (metagenomic species pangenome msp_1026). It holds 39 reactions.
The model file names no subsystems; reactions are grouped by the subsystem or pathway that their identifiers have in BiGG, VMH, KEGG or MetaCyc, so a group may be only a fragment of its pathway.

1. Cytidine-5'-monophosphate phosphohydrolase, EC 3.1.3.5, 3.1.3.5
   H2O + CMP -> Phosphate + H+ + Cytidine  (cytosol)

2. ATP:cytidine 5'-phosphotransferase, EC 2.7.1.48
   ATP + Cytidine -> ADP + CMP  (cytosol)

3. UTP:cytidine 5'-phosphotransferase, EC 2.7.1.48
   UTP + Cytidine -> UDP + CMP  (cytosol)

4. GTP:cytidine 5'-phosphotransferase, EC 2.7.1.48
   GTP + Cytidine -> GDP + CMP  (cytosol)

5. ITP:cytidine 5'-phosphotransferase, EC 2.7.1.48
   ITP + Cytidine -> CMP + IDP  (cytosol)

6. dGTP:cytidine 5'-phosphotransferase, EC 2.7.1.48
   dGTP + Cytidine -> CMP + dGDP  (cytosol)

7. dUTP:cytidine 5'-phosphotransferase, EC 2.7.1.48
   dUTP + Cytidine -> CMP + dUDP  (cytosol)

8. ATP:CMP phosphotransferase, EC 2.7.4.14
   ATP + CMP <-> ADP + CDP  (cytosol)

9. UTP:ammonia ligase(ADP-forming), EC 6.3.4.2
   ATP + NH3 + UTP <-> ADP + Phosphate + CTP + 2 H+  (cytosol)

10. UTP:ammonia ligase(ADP-forming), EC 6.3.4.2
   H2O + ATP + L-Glutamine + UTP -> ADP + Phosphate + L-Glutamate + CTP + 2 H+  (cytosol)

11. Carbon-dioxide:L-glutamine amido-ligase (ADP-forming,, EC 6.3.5.5
   H2O + 2 ATP + L-Glutamine + H2CO3 -> 2 ADP + Phosphate + L-Glutamate + H+ + Carbamoylphosphate  (cytosol)

12. Carbamoyl-phosphate:L-aspartate carbamoyltransferase, EC 2.1.3.2
   L-Aspartate + Carbamoylphosphate -> Phosphate + 2 H+ + N-Carbamoyl-L-aspartate  (cytosol)

13. (S)-Dihydroorotate amidohydrolase, EC 3.5.2.3
   H2O + S-Dihydroorotate <-> H+ + N-Carbamoyl-L-aspartate  (cytosol)

14. Orotidine-5'-phosphate carboxy-lyase, EC 4.1.1.23
   H+ + Orotidylic acid <-> CO2 + UMP  (cytosol)

15. ATP:nucleoside-phosphate phosphotransferase, EC 2.7.4.4, 2.7.4.14, 2.7.4.22, 2.7.4.-
   ATP + UMP <-> ADP + UDP  (cytosol)

16. Uridine 5'-monophosphate phosphohydrolase, EC 3.1.3.5, 3.1.3.5
   H2O + UMP -> Phosphate + H+ + Uridine  (cytosol)

17. ATP:uridine 5'-phosphotransferase, EC 2.7.1.48
   ATP + Uridine -> ADP + UMP  (cytosol)

18. UTP:uridine 5'-phosphotransferase, EC 2.7.1.48
   UTP + Uridine -> UDP + UMP  (cytosol)

19. GTP:uridine 5'-phosphotransferase, EC 2.7.1.48
   GTP + Uridine -> GDP + UMP  (cytosol)

20. ITP:uridine 5'-phosphotransferase, EC 2.7.1.48
   ITP + Uridine -> IDP + UMP  (cytosol)

21. Uridine:orthophosphate ribosyltransferase, EC 2.4.2.2, 2.4.2.3
   Phosphate + H+ + Uridine <-> Uracil + Ribose 1-phosphate  (cytosol)

22. UMP:pyrophosphate phosphoribosyltransferase, EC 2.4.2.9
   Uracil + PRPP -> PPi + UMP  (cytosol)

23. deoxyuridine:orthophosphate 2-deoxy-D-ribosyltransferase, EC 2.4.2.1, 2.4.2.4, 2.4.2.23, 2.4.2.2
   Phosphate + H+ + Deoxyuridine <-> Uracil + deoxyribose-1-phosphate  (cytosol)

24. dGTP:uridine 5'-phosphotransferase, EC 2.7.1.48
   dGTP + Uridine -> UMP + dGDP  (cytosol)

25. dUTP:uridine 5'-phosphotransferase, EC 2.7.1.48
   Uridine + dUTP -> UMP + dUDP  (cytosol)

26. ATP:dTMP phosphotransferase, EC 2.7.4.12, 2.7.4.9
   ATP + dTMP <-> ADP + dTDP  (cytosol)

27. 2',3'-Cyclic UMP 3'-nucleotidohydrolase, EC 3.1.4.16
   H2O + 2',3'-Cyclic UMP -> 3'-UMP  (cytosol)

28. Uridine 3'-monophosphate phosphohydrolase, EC 3.1.3.6
   H2O + 3'-UMP -> Phosphate + H+ + Uridine  (cytosol)

29. 2',3'-Cyclic CMP 3'-nucleotidohydrolase, EC 3.1.4.16
   H2O + 2',3'-Cyclic CMP -> 3'-CMP  (cytosol)

30. Cytidine 3'-phosphate phosphohydrolase, EC 3.1.3.6
   H2O + 3'-CMP -> Phosphate + H+ + Cytidine  (cytosol)

31. Ribonucleotide reductase: UTP, EC 1.17.4.2
   UTP + trdrd -> H2O + dUTP + trdox  (cytosol)

32. dUTP nucleotidohydrolase, EC 3.6.1.19, 3.6.1.23
   H2O + dUTP -> PPi + dUMP  (cytosol)

33. 5'-nucleotidase (dUMP), EC 3.1.3.5, 3.1.3.5
   H2O + dUMP -> Phosphate + H+ + Deoxyuridine  (cytosol)

34. ATP:deoxyuridine 5'-phosphotransferase, EC 2.7.1.21
   ATP + Deoxyuridine -> ADP + dUMP  (cytosol)

35. TRDR, EC 1.6.4.5, 1.8.1.9
   NADP + trdrd -> NADPH + H+ + trdox  (cytosol)

36. 2'-Deoxyuridine 5'-diphosphate:oxidized-thioredoxin, EC 1.17.4.1
   UDP + trdrd -> H2O + dUDP + trdox  (cytosol)

37. (S)-Dihydroorotate:oxygen oxidoreductase, EC 1.3.3.1, 1.3.99.11
   O2 + S-Dihydroorotate -> H2O2 + Orotate  (cytosol)

38. (S)-Dihydroorotate:(acceptor) oxidoreductase, EC 1.3.1.14, 1.3.99.11, 1.3.3.2
   NADH + H+ + Orotate -> NAD + S-Dihydroorotate  (cytosol)

39. (S)-dihydroorotate:quinone oxidoreductase, EC 1.3.5.2
   S-Dihydroorotate + Chinone -> Orotate + Quinol  (cytosol)